Inorganic Ion Transport and Metabolism in Bacillus farraginis DSM 16013
Subsystem of EMBL GEMs Bacillus farraginis DSM 16013, a genome-scale metabolic model of Bacillus farraginis DSM 16013. It holds 18 reactions and 5 genes.
The model file names no subsystems; reactions are grouped by the subsystem or pathway that their identifiers have in BiGG, VMH, KEGG or MetaCyc, so a group may be only a fragment of its pathway.

1. Chloride transport out via proton antiport (2:1) (periplasm)
   H+ [cytosol] + 2 Chloride [periplasm] -> 2 Chloride [cytosol] + H+ [periplasm]

2. Cobalt (Co+2) ABC transporter (periplasm)
   ATP [cytosol] + Co2+ [cytosol] + H2O [cytosol] -> ADP [cytosol] + H+ [cytosol] + Phosphate [cytosol] + Co2+ [periplasm]
   Genes: WP_058002901.1

3. Cuprous Oxidase (Cu+1), EC 1.16.3
   4 Cu+ + 4 H+ + O2 -> 4 Cu2+ + 2 H2O  (periplasm)
   Genes: WP_058003180.1

4. Copper transport in via permease (no H+)
   Cu2+ [periplasm] -> Cu2+ [cytosol]

5. Copper (Cu+2) ABC transporter (periplasm), EC 3.6.3.4
   ATP [cytosol] + Cu2+ [cytosol] + H2O [cytosol] -> ADP [cytosol] + H+ [cytosol] + Phosphate [cytosol] + Cu2+ [periplasm]
   Genes: WP_058002901.1

6. Iron (II) transport via ABC system (periplasm)
   ATP [cytosol] + H2O [cytosol] + Fe2+ [periplasm] -> ADP [cytosol] + Fe2+ [cytosol] + H+ [cytosol] + Phosphate [cytosol]
   Genes: WP_058003303.1

7. Ferroxidase, EC 1.16.3.1
   4 Fe2+ + 4 H+ + O2 -> 4 Fe3+ + 2 H2O  (periplasm)
   Genes: WP_058003180.1

8. Mercury (Hg+2) ABC transporter (periplasm)
   ATP [cytosol] + H2O [cytosol] + Hg2+ [cytosol] -> ADP [cytosol] + H+ [cytosol] + Phosphate [cytosol] + Hg2+ [periplasm]
   Genes: WP_058002901.1

9. Potassium transport out via proton antiport (periplasm)
   Potassium [cytosol] + H+ [periplasm] -> H+ [cytosol] + Potassium [periplasm]
   Genes: WP_058003391.1

10. Magnesium (Mg+2) ABC transporter (ubtake, periplasm), EC 3.6.3.2
   ATP [cytosol] + H2O [cytosol] + Magnesium [periplasm] -> ADP [cytosol] + H+ [cytosol] + Magnesium [cytosol] + Phosphate [cytosol]
   Genes: WP_058003898.1

11. Sodium transport out via proton antiport (cytoplasm to periplasm)
   Sodium [cytosol] + H+ [periplasm] -> H+ [cytosol] + Sodium [periplasm]
   Genes: WP_058003391.1

12. Ammonia reversible transport (periplasm)
   Ammonium [periplasm] <-> Ammonium [cytosol]
   Genes: none (spontaneous)

13. Nickle (Ni+2) ABC transporter (periplasm), EC 3.6.3.24
   ATP [cytosol] + H2O [cytosol] + Nickel [cytosol] -> ADP [cytosol] + H+ [cytosol] + Phosphate [cytosol] + Nickel [periplasm]
   Genes: WP_058002901.1

14. O2 transport via diffusion (periplasm)
   O2 [periplasm] <-> O2 [cytosol]
   Genes: none (spontaneous)

15. Sulfate transport in via proton symport (periplasm to cytoplasm)
   H+ [periplasm] + Sulfate [periplasm] -> H+ [cytosol] + Sulfate [cytosol]

16. Zinc (Zn+2) ABC transporter, efflux (periplasm), EC 3.6.3.5
   ATP [cytosol] + H2O [cytosol] + Zinc [cytosol] -> ADP [cytosol] + H+ [cytosol] + Phosphate [cytosol] + Zinc [periplasm]
   Genes: WP_058002901.1

17. Cadmium (Cd+2) ABC transporter (periplasm), EC 3.6.3.46
   ATP [cytosol] + Cadmium [cytosol] + H2O [cytosol] -> ADP [cytosol] + H+ [cytosol] + Phosphate [cytosol] + Cadmium [periplasm]
   Genes: WP_058002901.1

18. Cadmium (+2) transport in via permease (no H+)
   Cadmium [periplasm] -> Cadmium [cytosol]